Organism: Bifidobacterium stellenboschense. Proteins placed by automatic annotation (unreviewed entries).

Sub-pathway: AMP from ADP
Step 1 of 1: adenylate kinase (EC 2.7.4.3). Genes: adk (BSTEL_0773, A0A087DR63)
  AMP + ATP = 2 ADP [RHEA:12973]

Sub-pathway: AMP from adenine
Step 1 of 1: adenine phosphoribosyltransferase (EC 2.4.2.7). Genes: apt (BSTEL_0216, A0A087DPP5)
  AMP + diphosphate = 5-phospho-alpha-D-ribose 1-diphosphate + adenine [RHEA:16609]

Pathway: AMP biosynthesis via salvage pathway (purine metabolism) in Bifidobacterium stellenboschense.
